IMP biosynthesis via salvage pathway in Paenibacillus monticola

Class: Purine metabolism. Proteins placed by automatic annotation (unreviewed entries).

Sub-pathway: IMP from hypoxanthine
Step 1 of 1: hypoxanthine phosphoribosyltransferase (EC 2.4.2.8). Genes: hpt (GJB61_30345, A0A7X2L5B8)
  IMP + diphosphate = hypoxanthine + 5-phospho-alpha-D-ribose 1-diphosphate [RHEA:17973]
  GMP + diphosphate = guanine + 5-phospho-alpha-D-ribose 1-diphosphate [RHEA:25424]
Step 1 of 1: hypoxanthine phosphoribosyltransferase (EC 2.4.2.8). Genes: hpt (GJB61_24875, A0A7X2HA43)
  GMP + diphosphate = guanine + 5-phospho-alpha-D-ribose 1-diphosphate [RHEA:25424]
  IMP + diphosphate = hypoxanthine + 5-phospho-alpha-D-ribose 1-diphosphate [RHEA:17973]
